23S rRNA modification in Pleomorphomonas SM30

Genome GCA_003966995.1 (Alphaproteobacteria); 7 of 12 orthologous groups present.

- RlmE, 23S rRNA U2552 (ribose-2'-O)-methylase RlmE/FtsJ (COG0293; EC 2.1.1.166): OHA_1_01055 (BBE71480.1, 249 aa)
  uridine(2552) in 23S rRNA + S-adenosyl-L-methionine = 2'-O-methyluridine(2552) in 23S rRNA + S-adenosyl-L-homocysteine + H(+)
- RlmH, 23S rRNA pseudoU1915 N3-methylase RlmH (COG1576; EC 2.1.1.177): OHA_1_03106 (BBE73493.1, 160 aa)
  pseudouridine(1915) in 23S rRNA + S-adenosyl-L-methionine = N(3)-methylpseudouridine(1915) in 23S rRNA + S-adenosyl-L-homocysteine + H(+)
- RlmJ, 23S rRNA A2030 N6-methylase RlmJ (COG2961; EC 2.1.1.266): OHA_1_02196 (BBE72598.1, 290 aa)
  adenosine(2030) in 23S rRNA + S-adenosyl-L-methionine = N(6)-methyladenosine(2030) in 23S rRNA + S-adenosyl-L-homocysteine + H(+)
- RlmK, 23S rRNA G2069 N7-methylase RlmK or C1962 C5-methylase RlmI (COG1092; EC 2.1.1.264): OHA_1_03371 (BBE73755.1, 372 aa)
  guanosine(2069) in 23S rRNA + S-adenosyl-L-methionine = N(2)-methylguanosine(2069) in 23S rRNA + S-adenosyl-L-homocysteine + H(+)
- RlmN, 23S rRNA A2503 and tRNA A37 adenine C2-methylase RlmN (COG0820; EC 2.1.1.192): OHA_1_02613 (BBE73008.1, 420 aa)
  (1) adenosine(2503) in 23S rRNA + 2 reduced [2Fe-2S]-[ferredoxin] + 2 S-adenosyl-L-methionine = 2-methyladenosine(2503) in 23S rRNA + 5'-deoxyadenosine + L-methionine + 2 oxidized [2Fe-2S]-[ferredoxin] + S-adenosyl-L-homocysteine. (2) adenosine(37) in tRNA + 2 reduced [2Fe-2S]-[ferredoxin] + 2 S-adenosyl-L-methionine = 2-methyladenosine(37) in tRNA + 5'-deoxyadenosine + L-methionine + 2 oxidized [2Fe-2S]-[ferredoxin] + S-adenosyl-L-homocysteine
- RlhA, 23S rRNA C2501 and tRNA U34 5'-hydroxylation protein RlhA/YrrN/YrrO (COG0826): OHA_1_03431 (BBE73815.1, 329 aa), OHA_1_03432 (BBE73816.1, 299 aa)
- RluA, 23S rRNA- or tRNA-specific pseudouridine synthase RluA (COG0564; EC 5.4.99.28;EC 5.4.99.29): OHA_1_01805 (BBE72216.1, 356 aa), OHA_1_02921 (BBE73311.1, 241 aa), OHA_1_03730 (BBE74103.1, 347 aa)
  uridine(32) in tRNA = pseudouridine(32) in tRNA; uridine(746) in 23S rRNA = pseudouridine(746) in 23S rRNA
Not found in this genome: RlmF (COG3129), RlmL (COG0116), RlmM (COG2933), MrnC (COG1939), YhaM (COG3481)
